One subsystem of EMBL GEMs Asticcacaulis biprosthecum C19, a genome-scale metabolic model of Asticcacaulis biprosthecum C19: 126 reactions and 40 genes.
The model file names no subsystems; reactions are grouped by the subsystem or pathway that their identifiers have in BiGG, VMH, KEGG or MetaCyc, so a group may be only a fragment of its pathway.

reaction | equation | compartment | EC | gene rule | PMID
1,2 diacylglycerol transport via flipping (periplasm to cytoplasm, n-C12:0) | 1,2-Diacyl-sn-glycerol (didodecanoyl, n-C12:0) [periplasm] → 1,2-Diacyl-sn-glycerol (didodecanoyl, n-C12:0) [cytosol] | several | - | - | -
1,2 diacylglycerol transport via flipping (periplasm to cytoplasm, n-C16:0) | 1,2-Diacyl-sn-glycerol (dihexadecanoyl, n-C16:0) [periplasm] → 1,2-Diacyl-sn-glycerol (dihexadecanoyl, n-C16:0) [cytosol] | several | - | - | -
2-Acyl-sn-glycero-3-phosphatidate (n-C14:0) transporter via facilitated diffusion (periplasm) | 2-tetradecanoyl-sn-glycerol 3-phosphate [periplasm] → 2-tetradecanoyl-sn-glycerol 3-phosphate [cytosol] | several | - | - | -
2-Acyl-sn-glycero-3-phosphatidate (n-C16:1) transporter via facilitated diffusion (periplasm) | 2-hexadec-9-enoyl-sn-glycerol 3-phosphate [periplasm] → 2-hexadec-9-enoyl-sn-glycerol 3-phosphate [cytosol] | several | - | - | -
2-Acyl-sn-glycero-3-phosphatidate (n-C18:1) transporter via facilitated diffusion (periplasm) | 2-octadec-11-enoyl-sn-glycerol 3-phosphate [periplasm] → 2-octadec-11-enoyl-sn-glycerol 3-phosphate [cytosol] | several | - | - | -
2-Acyl-sn-glycero-3-phosphoethanolamine (n-C12:0) transporter via facilitated diffusion (periplasm) | 2-Acyl-sn-glycero-3-phosphoethanolamine (n-C12:0) [periplasm] → 2-Acyl-sn-glycero-3-phosphoethanolamine (n-C12:0) [cytosol] | several | - | - | -
2-Acyl-sn-glycero-3-phosphoethanolamine (n-C14:0) transporter via facilitated diffusion (periplasm) | 2-Acyl-sn-glycero-3-phosphoethanolamine (n-C14:0) [periplasm] → 2-Acyl-sn-glycero-3-phosphoethanolamine (n-C14:0) [cytosol] | several | - | - | -
2-Acyl-sn-glycero-3-phosphoethanolamine (n-C14:1) transporter via facilitated diffusion (periplasm) | 2-Acyl-sn-glycero-3-phosphoethanolamine (n-C14:1) [periplasm] → 2-Acyl-sn-glycero-3-phosphoethanolamine (n-C14:1) [cytosol] | several | - | - | -
2-Acyl-sn-glycero-3-phosphoethanolamine (n-C16:0) transporter via facilitated diffusion (periplasm) | 2-Acyl-sn-glycero-3-phosphoethanolamine (n-C16:0) [periplasm] → 2-Acyl-sn-glycero-3-phosphoethanolamine (n-C16:0) [cytosol] | several | - | - | -
2-Acyl-sn-glycero-3-phosphoethanolamine (n-C16:1) transporter via facilitated diffusion (periplasm) | 2-Acyl-sn-glycero-3-phosphoethanolamine (n-C16:1) [periplasm] → 2-Acyl-sn-glycero-3-phosphoethanolamine (n-C16:1) [cytosol] | several | - | - | -
2-Acyl-sn-glycero-3-phosphoethanolamine (n-C18:0) transporter via facilitated diffusion (periplasm) | 2-Acyl-sn-glycero-3-phosphoethanolamine (n-C18:0) [periplasm] → 2-Acyl-sn-glycero-3-phosphoethanolamine (n-C18:0) [cytosol] | several | - | - | -
2-Acyl-sn-glycero-3-phosphoethanolamine (n-C18:1) transporter via facilitated diffusion (periplasm) | 2-Acyl-sn-glycero-3-phosphoethanolamine (n-C18:1) [periplasm] → 2-Acyl-sn-glycero-3-phosphoethanolamine (n-C18:1) [cytosol] | several | - | - | -
2-Acyl-sn-glycero-3-phosphoglycerol (n-C12:0) transporter via facilitated diffusion (periplasm) | 2-Acyl-sn-glycero-3-phosphoglycerol (n-C12:0) [periplasm] → 2-Acyl-sn-glycero-3-phosphoglycerol (n-C12:0) [cytosol] | several | - | - | -
2-Acyl-sn-glycero-3-phosphoglycerol (n-C14:0) transporter via facilitated diffusion (periplasm) | 2-Acyl-sn-glycero-3-phosphoglycerol (n-C14:0) [periplasm] → 2-Acyl-sn-glycero-3-phosphoglycerol (n-C14:0) [cytosol] | several | - | - | -
2-Acyl-sn-glycero-3-phosphoglycerol (n-C14:1) transporter via facilitated diffusion (periplasm) | 2-Acyl-sn-glycero-3-phosphoglycerol (n-C14:1) [periplasm] → 2-Acyl-sn-glycero-3-phosphoglycerol (n-C14:1) [cytosol] | several | - | - | -
2-Acyl-sn-glycero-3-phosphoglycerol (n-C16:0) transporter via facilitated diffusion (periplasm) | 2-Acyl-sn-glycero-3-phosphoglycerol (n-C16:0) [periplasm] → 2-Acyl-sn-glycero-3-phosphoglycerol (n-C16:0) [cytosol] | several | - | - | -
2-Acyl-sn-glycero-3-phosphoglycerol (n-C16:1) transporter via facilitated diffusion (periplasm) | 2-Acyl-sn-glycero-3-phosphoglycerol (n-C16:1) [periplasm] → 2-Acyl-sn-glycero-3-phosphoglycerol (n-C16:1) [cytosol] | several | - | - | -
2-Acyl-sn-glycero-3-phosphoglycerol (n-C18:0) transporter via facilitated diffusion (periplasm) | 2-Acyl-sn-glycero-3-phosphoglycerol (n-C18:0) [periplasm] → 2-Acyl-sn-glycero-3-phosphoglycerol (n-C18:0) [cytosol] | several | - | - | -
2-Acyl-sn-glycero-3-phosphoglycerol (n-C18:1) transporter via facilitated diffusion (periplasm) | 2-Acyl-sn-glycero-3-phosphoglycerol (n-C18:1) [periplasm] → 2-Acyl-sn-glycero-3-phosphoglycerol (n-C18:1) [cytosol] | several | - | - | -
2DHGLCNkt tpp | H+ [periplasm] + 2-Dehydro-D-gluconate [periplasm] → H+ [cytosol] + 2-Dehydro-D-gluconate [cytosol] | several | - | - | -
D Glycerate 2 phosphate phosphate antiporter periplasm | Phosphate [cytosol] + D-Glycerate 2-phosphate [periplasm] → D-Glycerate 2-phosphate [cytosol] + Phosphate [periplasm] | several | - | - | -
3,4DHBZ1t LPAREN pp RPAREN | H+ [periplasm] + 3,4-Dihydroxybenzoate [periplasm] ⇌ H+ [cytosol] + 3,4-Dihydroxybenzoate [cytosol] | several | - | - | -
3 Phospho D glycerate phosphate antiporter periplasm | Phosphate [cytosol] + 3-Phospho-D-glycerate [periplasm] → 3-Phospho-D-glycerate [cytosol] + Phosphate [periplasm] | several | - | - | -
4 hydroxyphenylacetate transport in via proton symport periplasm | H+ [periplasm] + 4-Hydroxyphenylacetate [periplasm] → H+ [cytosol] + 4-Hydroxyphenylacetate [cytosol] | several | - | WP_006272661.1 or WP_040309842.1 | -
4-hydroxy-L-threonine transport | H+ [periplasm] + 4-Hydroxy-L-threonine [periplasm] ⇌ 4-Hydroxy-L-threonine [cytosol] + H+ [cytosol] | several | - | - | -
5-Dehydro-D-gluconate transport via proton symport, reversible (periplasm) | 5-Dehydro-D-gluconate [periplasm] + H+ [periplasm] ⇌ 5-Dehydro-D-gluconate [cytosol] + H+ [cytosol] | several | - | WP_006273002.1 | -
Cisaconitate transport periplasm | Cis-Aconitate [periplasm] → Cis-Aconitate [cytosol] | several | - | - | -
Acetate reversible transport via proton symport (periplasm) | Acetate [periplasm] + H+ [periplasm] ⇌ Acetate [cytosol] + H+ [cytosol] | several | - | WP_006273036.1 | -
Na+/Acetate symport (periplasm) | Acetate [periplasm] + Sodium [periplasm] ⇌ Acetate [cytosol] + Sodium [cytosol] | several | - | WP_050808267.1 | -
Adenine transport via proton symport (reversible) (periplasm) | Adenine [periplasm] + H+ [periplasm] ⇌ Adenine [cytosol] + H+ [cytosol] | several | - | WP_006273459.1 | -
2-oxoglutarate reversible transport via symport (periplasm) | 2-Oxoglutarate [periplasm] + H+ [periplasm] ⇌ 2-Oxoglutarate [cytosol] + H+ [cytosol] | several | - | WP_083811362.1 | -
L-arabinose transport via proton antiport (periplasm) | L-Arabinose [cytosol] + H+ [periplasm] → H+ [cytosol] + L-Arabinose [periplasm] | several | - | WP_006273204.1 or WP_083811593.1 | -
Aspartate transport via proton symport (2 H) (periplasm) | L-Aspartate [periplasm] + 2 H+ [periplasm] → L-Aspartate [cytosol] + 2 H+ [cytosol] | several | - | WP_006273036.1 | -
L-aspartate transport in via proton symport (periplasm) | L-Aspartate [periplasm] + H+ [periplasm] → L-Aspartate [cytosol] + H+ [cytosol] | several | - | WP_006274246.1 | -
Benzoate transport in via proton symport (periplasm) | H+ [periplasm] + Benzoate [periplasm] → H+ [cytosol] + Benzoate [cytosol] | several | - | WP_006273036.1 | -
CO2 transporter via diffusion (periplasm) | CO2 [periplasm] ⇌ CO2 [cytosol] | several | - | none (spontaneous) | -
P-cresol transport out via proton antiport (periplasm) | P-Cresol [cytosol] + H+ [periplasm] → H+ [cytosol] + P-Cresol [periplasm] | several | - | - | -
L-carnitine outward transport (H+ antiport) | L-Carnitine [periplasm] + H+ [periplasm] ⇌ L-Carnitine [cytosol] + H+ [cytosol] | several | - | WP_006271337.1 | -
Chromate transport via ABC system (periplasm) | ATP [cytosol] + H2O [cytosol] + Chromate [periplasm] → ADP [cytosol] + H+ [cytosol] + Phosphate [cytosol] + Chromate [cytosol] | several | - | WP_006272689.1 and WP_006272690.1 and WP_050808233.1 and WP_083811439.1 | -
D-arabinose transport via proton antiport (periplasm) | H+ [periplasm] + D Arabinose [cytosol] → H+ [cytosol] + D Arabinose [periplasm] | several | - | WP_006272109.1 or WP_006273204.1 | -
Deoxy D ribose transport via proton symport periplasm | H+ [periplasm] + Deoxyribose [periplasm] ⇌ H+ [cytosol] + Deoxyribose [cytosol] | several | - | - | -
Ethanol reversible transport via diffusion (periplasm) | Ethanol [periplasm] ⇌ Ethanol [cytosol] | several | - | none (spontaneous) | -
Iron (II) transport via ABC system (GTP) (periplasm) | GTP [cytosol] + H2O [cytosol] + Fe2+ [periplasm] → Fe2+ [cytosol] + GDP [cytosol] + H+ [cytosol] + Phosphate [cytosol] | several | - | WP_006274907.1 | -
Iron (III) transport via ABC system (GTP) (periplasm) | GTP [cytosol] + H2O [cytosol] + Fe3+ [periplasm] → Fe3+ [cytosol] + GDP [cytosol] + H+ [cytosol] + Phosphate [cytosol] | several | - | WP_006274907.1 | -
Enterochelin transport2 via ABC system periplasm | ATP [cytosol] + Enterochelin [cytosol] + H2O [cytosol] → ADP [cytosol] + H+ [cytosol] + Phosphate [cytosol] + Enterochelin [periplasm] | several | - | WP_083811491.1 | -
Enterochelin transport (secretion) | Enterochelin [cytosol] + H+ [periplasm] → H+ [cytosol] + Enterochelin [periplasm] | several | - | WP_006273125.1 | -
Ferulate transport via diffusion   periplasm | Ferulate [periplasm] ⇌ Ferulate [cytosol] | several | - | - | -
Formamide transport | Formamide [cytosol] ⇌ Formamide [periplasm] | several | - | - | -
D-fructose transport via PEP:Pyr PTS (periplasm) | Phosphoenolpyruvate [cytosol] + D-Fructose [periplasm] → D-Fructose 1-phosphate [cytosol] + Pyruvate [cytosol] | several | - | - | -
L-fucose transport via proton symport (periplasm) | L-Fucose [periplasm] + H+ [periplasm] ⇌ L-Fucose [cytosol] + H+ [cytosol] | several | - | WP_006272545.1 | -
Fumarate transport via proton symport (2 H) (periplasm) | Fumarate [periplasm] + 2 H+ [periplasm] → Fumarate [cytosol] + 2 H+ [cytosol] | several | - | WP_006273036.1 | -
D-galactarte transport via proton symport, reversible (periplasm) | D-Galactarate [periplasm] + H+ [periplasm] ⇌ D-Galactarate [cytosol] + H+ [cytosol] | several | - | WP_006270999.1 | -
D-galacturonate transport via proton symport, reversible (periplasm) | D-Galacturonate [periplasm] + H+ [periplasm] ⇌ D-Galacturonate [cytosol] + H+ [cytosol] | several | - | WP_006274910.1 or WP_006275246.1 | -
D-gluconate transport via proton symport, reversible (periplasm) | D-Gluconate [periplasm] + H+ [periplasm] ⇌ D-Gluconate [cytosol] + H+ [cytosol] | several | - | WP_006273002.1 | -
D-glucarate transport via proton symport, reversible (periplasm) | D-Glucarate [periplasm] + H+ [periplasm] ⇌ D-Glucarate [cytosol] + H+ [cytosol] | several | - | WP_006270999.1 | -
D-glucuronate transport via proton symport, reversible (periplasm) | D-Glucuronate [periplasm] + H+ [periplasm] ⇌ D-Glucuronate [cytosol] + H+ [cytosol] | several | - | WP_006274910.1 or WP_006275246.1 | -
L-glutamate transport via proton symport, reversible (periplasm) | L-Glutamate [periplasm] + H+ [periplasm] ⇌ L-Glutamate [cytosol] + H+ [cytosol] | several | - | WP_006274246.1 | -
D-glycerate transport via proton symport, reversible (periplasm) | (R)-Glycerate [periplasm] + H+ [periplasm] ⇌ (R)-Glycerate [cytosol] + H+ [cytosol] | several | - | WP_006270999.1 | -
Glycolate transport via proton symport, reversible (periplasm) | Glycolate [periplasm] + H+ [periplasm] ⇌ Glycolate [cytosol] + H+ [cytosol] | several | - | - | -
Glycolate transport via sodium symport (periplasm) | Glycolate [periplasm] + Sodium [periplasm] → Glycolate [cytosol] + Sodium [cytosol] | several | - | WP_050808267.1 | -
Glycerol transport via channel (periplasm) | Glycerol [cytosol] ⇌ Glycerol [periplasm] | several | - | none (spontaneous) | -
H2O transport via diffusion (periplasm) | H2O [periplasm] ⇌ H2O [cytosol] | several | - | WP_006273715.1 (can also be spontaneous) | -
Hydrogen transport diffusion (periplasm) | H2 [periplasm] ⇌ H2 [cytosol] | several | - | none (spontaneous) | -
3-hydroxycinnamic acid transport via proton symport, reversible (periplasm) | 3-hydroxycinnamic acid [periplasm] + H+ [periplasm] ⇌ 3-hydroxycinnamic acid [cytosol] + H+ [cytosol] | several | - | WP_006271479.1 or WP_006273236.1 | -
L-homoserineserine efflux via proton symport | L-Homoserine [cytosol] + H+ [periplasm] → H+ [cytosol] + L-Homoserine [periplasm] | several | - | WP_006271220.1 or WP_006273664.1 | -
3-(3-hydroxyphenyl)propionate transport via proton symport, reversible (periplasm) | 3-(3-hydroxy-phenyl)propionate [periplasm] + H+ [periplasm] ⇌ 3-(3-hydroxy-phenyl)propionate [cytosol] + H+ [cytosol] | several | - | WP_006271479.1 or WP_006273236.1 | -
ICITt kt | H+ [periplasm] + Isocitrate [periplasm] ⇌ H+ [cytosol] + Isocitrate [cytosol] | several | - | - | -
L-idonate transport via proton symport, reversible (periplasm) | H+ [periplasm] + L-Idonate [periplasm] ⇌ H+ [cytosol] + L-Idonate [cytosol] | several | 3.6.3 | WP_006273002.1 | -
Na+/myo-inositol symporter (periplasm) | Myo-Inositol [periplasm] + Sodium [periplasm] → Myo-Inositol [cytosol] + Sodium [cytosol] | several | - | WP_006273461.1 | -
KDO(2)-lipid IV A transport via ABC system (periplasm) | ATP [cytosol] + H2O [cytosol] + KDO(2)-lipid IV(A) [cytosol] → ADP [cytosol] + H+ [cytosol] + Phosphate [cytosol] + KDO(2)-lipid IV(A) [periplasm] | several | - | WP_006273762.1 | -
Lactose transport via proton aniport (periplasm) | Lactose [cytosol] + H+ [periplasm] → H+ [cytosol] + Lactose [periplasm] | several | - | WP_006273204.1 or WP_083811593.1 | -
Malate transport via proton symport (2 H) (periplasm) | 2 H+ [periplasm] + L-Malate [periplasm] → 2 H+ [cytosol] + L-Malate [cytosol] | several | - | WP_006273036.1 | -
Methanol reversible transport via diffusion (periplasm) | Methanol [periplasm] ⇌ Methanol [cytosol] | several | - | none (spontaneous) | -
Nitrogen exchange, diffusion (periplasm) | Nitrogen [periplasm] ⇌ Nitrogen [cytosol] | several | - | - | -
Nitrate transport via ABC system (periplasm) | ATP [cytosol] + H2O [cytosol] + Nitrate [periplasm] → ADP [cytosol] + H+ [cytosol] + Nitrate [cytosol] + Phosphate [cytosol] | several | 3.6.3.26 | WP_006272366.1 and WP_040308698.1 | -
Oxaloacetate transport via proton symport 2 H  periplasm | 2 H+ [periplasm] + Oxaloacetate [periplasm] → 2 H+ [cytosol] + Oxaloacetate [cytosol] | several | - | WP_006273036.1 or WP_006273664.1 | -
Orotate transport via proton symport (2 H) (periplasm) | 2 H+ [periplasm] + Orotate [periplasm] → 2 H+ [cytosol] + Orotate [cytosol] | several | - | WP_006273036.1 | -
Oxalate:Formate antiporter (periplasm) | Formate [cytosol] + Oxalate [periplasm] ⇌ Oxalate [cytosol] + Formate [periplasm] | several | - | - | -
Phosphatidate transport via ABC system (n-C12:0, periplasm) | ATP [cytosol] + H2O [cytosol] + 1,2-didodecanoyl-sn-glycerol 3-phosphate [cytosol] → ADP [cytosol] + H+ [cytosol] + Phosphate [cytosol] + 1,2-didodecanoyl-sn-glycerol 3-phosphate [periplasm] | several | - | WP_006273762.1 | -
Phosphatidate transport via ABC system (n-C14:0, periplasm) | ATP [cytosol] + H2O [cytosol] + 1,2-ditetradecanoyl-sn-glycerol 3-phosphate [cytosol] → ADP [cytosol] + H+ [cytosol] + Phosphate [cytosol] + 1,2-ditetradecanoyl-sn-glycerol 3-phosphate [periplasm] | several | - | WP_006273762.1 | -
Phosphatidate transport via ABC system (n-C16:0, periplasm) | ATP [cytosol] + H2O [cytosol] + 1,2-dihexadecanoyl-sn-glycerol 3-phosphate [cytosol] → ADP [cytosol] + H+ [cytosol] + Phosphate [cytosol] + 1,2-dihexadecanoyl-sn-glycerol 3-phosphate [periplasm] | several | - | WP_006273762.1 | -
Phosphatidate transport via ABC system (n-C16:1, periplasm) | ATP [cytosol] + H2O [cytosol] + 1,2-dihexadec-9-enoyl-sn-glycerol 3-phosphate [cytosol] → ADP [cytosol] + H+ [cytosol] + Phosphate [cytosol] + 1,2-dihexadec-9-enoyl-sn-glycerol 3-phosphate [periplasm] | several | - | WP_006273762.1 | -
Phosphatidate transport via ABC system (n-C18:1, periplasm) | ATP [cytosol] + H2O [cytosol] + 1,2-dioctadec-11-enoyl-sn-glycerol 3-phosphate [cytosol] → ADP [cytosol] + H+ [cytosol] + Phosphate [cytosol] + 1,2-dioctadec-11-enoyl-sn-glycerol 3-phosphate [periplasm] | several | - | WP_006273762.1 | -
Phenylacetic acid transport via sodium symport MSF | Sodium [periplasm] + Phenylacetic acid [periplasm] ⇌ Sodium [cytosol] + Phenylacetic acid [cytosol] | several | - | - | -
Phosphatidylethanolamine transport via ABC system (n-C12:0, periplasm) | ATP [cytosol] + H2O [cytosol] + Phosphatidylethanolamine (didodecanoyl, n-C12:0) [cytosol] → ADP [cytosol] + H+ [cytosol] + Phosphate [cytosol] + Phosphatidylethanolamine (didodecanoyl, n-C12:0) [periplasm] | several | - | WP_006273762.1 | -
Phosphatidylethanolamine transport via ABC system (n-C14:0, periplasm) | ATP [cytosol] + H2O [cytosol] + Phosphatidylethanolamine (ditetradecanoyl, n-C14:0) [cytosol] → ADP [cytosol] + H+ [cytosol] + Phosphate [cytosol] + Phosphatidylethanolamine (ditetradecanoyl, n-C14:0) [periplasm] | several | - | WP_006273762.1 | -
Phosphatidylethanolamine transport via ABC system (n-C14:1, periplasm) | ATP [cytosol] + H2O [cytosol] + Phosphatidylethanolamine (ditetradec-7-enoyl, n-C14:1) [cytosol] → ADP [cytosol] + H+ [cytosol] + Phosphate [cytosol] + Phosphatidylethanolamine (ditetradec-7-enoyl, n-C14:1) [periplasm] | several | - | WP_006273762.1 | -
Phosphatidylethanolamine transport via ABC system (n-C16:0, periplasm) | ATP [cytosol] + H2O [cytosol] + Phosphatidylethanolamine (dihexadecanoyl, n-C16:0) [cytosol] → ADP [cytosol] + H+ [cytosol] + Phosphate [cytosol] + Phosphatidylethanolamine (dihexadecanoyl, n-C16:0) [periplasm] | several | - | WP_006273762.1 | -
Phosphatidylethanolamine transport via ABC system (n-C16:1, periplasm) | ATP [cytosol] + H2O [cytosol] + Phosphatidylethanolamine (dihexadec-9enoyl, n-C16:1) [cytosol] → ADP [cytosol] + H+ [cytosol] + Phosphate [cytosol] + Phosphatidylethanolamine (dihexadec-9enoyl, n-C16:1) [periplasm] | several | - | WP_006273762.1 | -
Phosphatidylethanolamine transport via ABC system (n-C18:0, periplasm) | ATP [cytosol] + H2O [cytosol] + Phosphatidylethanolamine (dioctadecanoyl, n-C18:0) [cytosol] → ADP [cytosol] + H+ [cytosol] + Phosphate [cytosol] + Phosphatidylethanolamine (dioctadecanoyl, n-C18:0) [periplasm] | several | - | WP_006273762.1 | -
Phosphatidylethanolamine transport via ABC system (n-C18:1, periplasm) | ATP [cytosol] + H2O [cytosol] + Phosphatidylethanolamine (dioctadec-11-enoyl, n-C18:1) [cytosol] → ADP [cytosol] + H+ [cytosol] + Phosphate [cytosol] + Phosphatidylethanolamine (dioctadec-11-enoyl, n-C18:1) [periplasm] | several | - | WP_006273762.1 | -
Phosphatidylglycerol transport via ABC system (n-C12:0, periplasm) | ATP [cytosol] + H2O [cytosol] + Phosphatidylglycerol (didodecanoyl, n-C12:0) [cytosol] → ADP [cytosol] + H+ [cytosol] + Phosphate [cytosol] + Phosphatidylglycerol (didodecanoyl, n-C12:0) [periplasm] | several | - | WP_006273762.1 | -
Phosphatidylglycerol transport via ABC system (n-C14:0, periplasm) | ATP [cytosol] + H2O [cytosol] + Phosphatidylglycerol (ditetradecanoyl, n-C14:0) [cytosol] → ADP [cytosol] + H+ [cytosol] + Phosphate [cytosol] + Phosphatidylglycerol (ditetradecanoyl, n-C14:0) [periplasm] | several | - | WP_006273762.1 | -
Phosphatidylglycerol transport via ABC system (n-C14:1, periplasm) | ATP [cytosol] + H2O [cytosol] + Phosphatidylglycerol (ditetradec-7-enoyl, n-C14:1) [cytosol] → ADP [cytosol] + H+ [cytosol] + Phosphate [cytosol] + Phosphatidylglycerol (ditetradec-7-enoyl, n-C14:1) [periplasm] | several | - | WP_006273762.1 | -
Phosphatidylglycerol transport via ABC system (n-C16:0, periplasm) | ATP [cytosol] + H2O [cytosol] + Phosphatidylglycerol (dihexadecanoyl, n-C16:0) [cytosol] → ADP [cytosol] + H+ [cytosol] + Phosphate [cytosol] + Phosphatidylglycerol (dihexadecanoyl, n-C16:0) [periplasm] | several | - | WP_006273762.1 | -
Phosphatidylglycerol transport via ABC system (n-C16:1, periplasm) | ATP [cytosol] + H2O [cytosol] + Phosphatidylglycerol (dihexadec-9-enoyl, n-C16:1) [cytosol] → ADP [cytosol] + H+ [cytosol] + Phosphate [cytosol] + Phosphatidylglycerol (dihexadec-9-enoyl, n-C16:1) [periplasm] | several | - | WP_006273762.1 | -
Phosphatidylglycerol transport via ABC system (n-C18:0, periplasm) | ATP [cytosol] + H2O [cytosol] + Phosphatidylglycerol (dioctadecanoyl, n-C18:0) [cytosol] → ADP [cytosol] + H+ [cytosol] + Phosphate [cytosol] + Phosphatidylglycerol (dioctadecanoyl, n-C18:0) [periplasm] | several | - | WP_006273762.1 | -
Phosphatidylglycerol transport via ABC system (n-C18:1, periplasm) | ATP [cytosol] + H2O [cytosol] + Phosphatidylglycerol (dioctadec-11-enoyl, n-C18:1) [cytosol] → ADP [cytosol] + H+ [cytosol] + Phosphate [cytosol] + Phosphatidylglycerol (dioctadec-11-enoyl, n-C18:1) [periplasm] | several | - | WP_006273762.1 | -
Phosphatidylglycerophosphate transport via ABC system (n-C12:0, periplasm) | ATP [cytosol] + H2O [cytosol] + Phosphatidylglycerophosphate (didodecanoyl, n-C12:0) [cytosol] → ADP [cytosol] + H+ [cytosol] + Phosphate [cytosol] + Phosphatidylglycerophosphate (didodecanoyl, n-C12:0) [periplasm] | several | - | WP_006273762.1 | -
Phosphatidylglycerophosphate transport via ABC system (n-C14:0, periplasm) | ATP [cytosol] + H2O [cytosol] + Phosphatidylglycerophosphate (ditetradecanoyl, n-C14:0) [cytosol] → ADP [cytosol] + H+ [cytosol] + Phosphate [cytosol] + Phosphatidylglycerophosphate (ditetradecanoyl, n-C14:0) [periplasm] | several | - | WP_006273762.1 | -
Phosphatidylglycerophosphate transport via ABC system (n-C14:1, periplasm) | ATP [cytosol] + H2O [cytosol] + Phosphatidylglycerophosphate (ditetradec-7-enoyl, n-C14:1) [cytosol] → ADP [cytosol] + H+ [cytosol] + Phosphate [cytosol] + Phosphatidylglycerophosphate (ditetradec-7-enoyl, n-C14:1) [periplasm] | several | - | WP_006273762.1 | -
Phosphatidylglycerophosphate transport via ABC system (n-C16:0, periplasm) | ATP [cytosol] + H2O [cytosol] + Phosphatidylglycerophosphate (dihexadecanoyl, n-C16:0) [cytosol] → ADP [cytosol] + H+ [cytosol] + Phosphate [cytosol] + Phosphatidylglycerophosphate (dihexadecanoyl, n-C16:0) [periplasm] | several | - | WP_006273762.1 | -
Phosphatidylglycerophosphate transport via ABC system (n-C16:1, periplasm) | ATP [cytosol] + H2O [cytosol] + Phosphatidylglycerophosphate (dihexadec-9-enoyl, n-C16:1) [cytosol] → ADP [cytosol] + H+ [cytosol] + Phosphate [cytosol] + Phosphatidylglycerophosphate (dihexadec-9-enoyl, n-C16:1) [periplasm] | several | - | WP_006273762.1 | -
Phosphatidylglycerophosphate transport via ABC system (n-C18:0, periplasm) | ATP [cytosol] + H2O [cytosol] + Phosphatidylglycerophosphate (dioctadecanoyl, n-C18:0) [cytosol] → ADP [cytosol] + H+ [cytosol] + Phosphate [cytosol] + Phosphatidylglycerophosphate (dioctadecanoyl, n-C18:0) [periplasm] | several | - | WP_006273762.1 | -
Phosphatidylglycerophosphate transport via ABC system (n-C18:1, periplasm) | ATP [cytosol] + H2O [cytosol] + Phosphatidylglycerophosphate (dioctadec-11-enoyl, n-C18:1) [cytosol] → ADP [cytosol] + H+ [cytosol] + Phosphate [cytosol] + Phosphatidylglycerophosphate (dioctadec-11-enoyl, n-C18:1) [periplasm] | several | - | WP_006273762.1 | -
Inorganic diphosphatase (one proton translocation) (periplasm) | H2O [cytosol] + Diphosphate [cytosol] → 2 Phosphate [cytosol] + H+ [periplasm] | several | 3.6.1.1 | WP_006274273.1 | -
Na+/Propionate symporter (periplasm) | Sodium [periplasm] + Propionate (n-C3:0) [periplasm] → Sodium [cytosol] + Propionate (n-C3:0) [cytosol] | several | - | - | -
3-phenylpropionate transport via proton symport, reversible (periplasm) | H+ [periplasm] + Phenylpropanoate [periplasm] ⇌ H+ [cytosol] + Phenylpropanoate [cytosol] | several | - | WP_006272622.1 | -
L-Prolinylglycine (Pro-Gly) transport via ABC system (periplasm) | ATP [cytosol] + H2O [cytosol] + L-Prolinylglycine [periplasm] → ADP [cytosol] + H+ [cytosol] + Phosphate [cytosol] + L-Prolinylglycine [cytosol] | several | - | - | -
L-proline reversible transport via proton symport (periplasm) | H+ [periplasm] + L-Proline [periplasm] ⇌ H+ [cytosol] + L-Proline [cytosol] | several | - | WP_006271337.1 | -
Salmochelin S4 transport via ABC system periplasm | ATP [cytosol] + H2O [cytosol] + Salmochelin-S4 [cytosol] → ADP [cytosol] + H+ [cytosol] + Phosphate [cytosol] + Salmochelin-S4 [periplasm] | several | - | WP_083811491.1 | -
Shikimate transport in via proton symport (periplasm) | H+ [periplasm] + Shikimate [periplasm] → H+ [cytosol] + Shikimate [cytosol] | several | - | WP_006271293.1 or WP_006271337.1 | -
Sulfite transport via ABC system (periplasm) | ATP [cytosol] + H2O [cytosol] + Sulfite [periplasm] → ADP [cytosol] + H+ [cytosol] + Phosphate [cytosol] + Sulfite [cytosol] | several | - | WP_006272689.1 and WP_006272690.1 and WP_050808233.1 and WP_083811439.1 | -
Taurine transport via ABC system (periplasm) | ATP [cytosol] + H2O [cytosol] + Taurine [periplasm] → ADP [cytosol] + H+ [cytosol] + Phosphate [cytosol] + Taurine [cytosol] | several | 3.6.3.36 | - | -
UHBZ1t LPAREN pp RPAREN | H+ [periplasm] + 4-Hydroxybenzoate [periplasm] ⇌ 4-Hydroxybenzoate [cytosol] + H+ [cytosol] | several | - | - | -
D-xylose transport in via proton symport (periplasm) | H+ [periplasm] + D-Xylose [periplasm] → H+ [cytosol] + D-Xylose [cytosol] | several | - | WP_006272530.1 | -
D-carnitine outward transport (H+ antiport) | D-Carnitine [periplasm] + H+ [periplasm] ⇌ D-Carnitine [cytosol] + H+ [cytosol] | several | - | WP_006271337.1 | -
L-carnitine/D-carnitine antiporter (periplasm) | D-Carnitine [cytosol] + L-Carnitine [periplasm] → L-Carnitine [cytosol] + D-Carnitine [periplasm] | several | - | - | -
Indole transport via proton symport, irreversible (periplasm) | H+ [cytosol] + Indole [cytosol] → H+ [periplasm] + Indole [periplasm] | several | - | WP_006273860.1 or (WP_006273860.1 and WP_006273861.1) or (WP_006273860.1 and WP_006273861.1 and WP_006274151.1) | -
Indole transport via proton symport, reversible (periplasm) | H+ [periplasm] + Indole [periplasm] ⇌ H+ [cytosol] + Indole [cytosol] | several | - | - | -
Melibiose transport in via symport (periplasm) | H+ [periplasm] + Melibiose [periplasm] → H+ [cytosol] + Melibiose [cytosol] | several | - | WP_006271852.1 | -
Melibiose transport in via antiport (periplasm) | Melibiose [cytosol] + H+ [periplasm] → H+ [cytosol] + Melibiose [periplasm] | several | - | WP_006273204.1 or WP_083811593.1 | -
Succinate transport via proton symport (2 H) (periplasm) | 2 H+ [periplasm] + Succinate [periplasm] → 2 H+ [cytosol] + Succinate [cytosol] | several | - | WP_006273036.1 | -
Succinate transport out via proton antiport (periplasm) | Succinate [cytosol] + H+ [periplasm] → H+ [cytosol] + Succinate [periplasm] | several | - | - | -
L-threonine efflux transport via proton antiport (periplasm) | L-Threonine [cytosol] + H+ [periplasm] → H+ [cytosol] + L-Threonine [periplasm] | several | - | WP_006271220.1 or WP_006273664.1 | -
L-threonine reversible transport via proton symport (periplasm) | H+ [periplasm] + L-Threonine [periplasm] ⇌ H+ [cytosol] + L-Threonine [cytosol] | several | - | - | -

Subsystem: Transport, Inner Membrane